MapMan bin: Protein modification > glycosylation > N-linked glycosylation > complex N-glycan maturation > class-II glucosidase II heterodimer
Species: Hordeum vulgare
Database: MapMan bin assignment (PLAZA 5.0)
Identifier: 18.1.1.6.2
Parent bin: Protein modification > glycosylation > N-linked glycosylation > complex N-glycan maturation
Child terms with annotated genes: Protein modification > glycosylation > N-linked glycosylation > complex N-glycan maturation > class-II glucosidase II heterodimer > subunit alpha (1); Protein modification > glycosylation > N-linked glycosylation > complex N-glycan maturation > class-II glucosidase II heterodimer > subunit beta (1)

Protein modification > glycosylation > N-linked glycosylation > complex N-glycan maturation > class-II glucosidase II heterodimer > subunit alpha (1):
- Horvu_MOREX_4H01G382400

Protein modification > glycosylation > N-linked glycosylation > complex N-glycan maturation > class-II glucosidase II heterodimer > subunit beta (1):
Horvu_MOREX_3H01G253900
